Protein export - Antarcticirhabdus aurantiaca
KEGG pathway jav03060
Organism: Antarcticirhabdus aurantiaca (Prokaryotes > Bacteria > Alphaproteobacteria > Antarcticirhabdus)
Projected from a reference pathway through KEGG orthologs, so not all of it need apply to this organism.
Class: Genetic Information Processing > Folding, sorting and degradation

[Genes]
  ffs (OXU80_08090): signal recognition particle 4.5S RNA [K01983]
  secA (OXU80_06700): preprotein translocase subunit SecA [K03070; EC 7.4.2.8]
  secB (OXU80_28270): preprotein translocase subunit SecB [K03071]
  secE (OXU80_11605): preprotein translocase subunit SecE [K03073]
  secG (OXU80_12095): preprotein translocase subunit SecG [K03075]
  secY (OXU80_11770): preprotein translocase subunit SecY [K03076]
  lepB (OXU80_17255): signal peptidase I [K03100; EC 3.4.21.89]
  lepB (OXU80_19120): signal peptidase I [K03100; EC 3.4.21.89]
  lspA (OXU80_01940): signal peptidase II [K03101; EC 3.4.23.36]
  lspA (OXU80_14160): signal peptidase II [K03101; EC 3.4.23.36]
  lspA (OXU80_28470): signal peptidase II [K03101; EC 3.4.23.36]
  ffh (OXU80_21355): signal recognition particle protein [K03106; EC 3.6.5.4]
  ftsY (OXU80_23270): fused signal recognition particle receptor [K03110]
  tatB (OXU80_13390): sec-independent protein translocase protein TatB [K03117]
  tatC (OXU80_13385): sec-independent protein translocase protein TatC [K03118]
  yajC (OXU80_13355): preprotein translocase subunit YajC [K03210]
  yidC (OXU80_00735): YidC/Oxa1 family membrane protein insertase [K03217]
  secD (OXU80_13350): SecD/SecF fusion protein [K12257]
